Glycolysis / Gluconeogenesis - Fructilactobacillus lindneri
KEGG pathway lle00010
Organism: Fructilactobacillus lindneri (Prokaryotes > Bacteria > Bacilli > Fructilactobacillus)
The steps and any description are KEGG's general ones. This genome's genes are matched to them by orthology.
Class: Metabolism > Carbohydrate metabolism

[Glycolysis, core module involving three-carbon compounds (module M00002, complete in this genome)]
1) Glycerone phosphate <=> D-Glyceraldehyde 3-phosphate. D-Glyceraldehyde 3-phosphate <=> Glycerone phosphate (R01015, EC 5.3.1.1). Catalysed by triosephosphate isomerase (TIM): AYR59_06935.
2) D-Glyceraldehyde 3-phosphate <=> 3-Phospho-D-glyceroyl phosphate. D-Glyceraldehyde 3-phosphate + Orthophosphate + NAD+ <=> 3-Phospho-D-glyceroyl phosphate + NADH + H+ (R01061, EC 1.2.1.12). Catalysed by glyceraldehyde 3-phosphate dehydrogenase (phosphorylating): AYR59_06945.
3) 3-Phospho-D-glyceroyl phosphate <=> 3-Phospho-D-glycerate. ATP + 3-Phospho-D-glycerate <=> ADP + 3-Phospho-D-glyceroyl phosphate (R01512, EC 2.7.2.3). Catalysed by phosphoglycerate kinase: AYR59_06940.
4) 3-Phospho-D-glycerate <=> 2-Phospho-D-glycerate. 2-Phospho-D-glycerate <=> 3-Phospho-D-glycerate (R01518, EC 5.4.2.11). Catalysed by 2,3-bisphosphoglycerate-dependent phosphoglycerate mutase: AYR59_00145, gpmA (AYR59_00505).
5) 2-Phospho-D-glycerate <=> Phosphoenolpyruvate. 2-Phospho-D-glycerate <=> Phosphoenolpyruvate + H2O (R00658, EC 4.2.1.11). Catalysed by enolase 1/2/3: eno (AYR59_06930).
6) Phosphoenolpyruvate => Pyruvate. ATP + Pyruvate <=> ADP + Phosphoenolpyruvate (R00200, EC 2.7.1.40). Catalysed by pyruvate kinase: AYR59_05295.

[Glycolysis (Embden-Meyerhof pathway), glucose => pyruvate (module M00001, partly present)]
1) alpha-D-Glucose => alpha-D-Glucose 6-phosphate. ATP + alpha-D-Glucose <=> ADP + alpha-D-Glucose 6-phosphate (R01786, EC 2.7.1.2). Catalysed by glucokinase: AYR59_05810.
2) alpha-D-Glucose 6-phosphate <=> D-Fructose 6-phosphate (R13199, EC 5.3.1.9). Catalysed by glucose-6-phosphate isomerase: pgi (AYR59_06750).
3) D-Fructose 6-phosphate => D-Fructose 1,6-bisphosphate. Reaction R00756 or R05805. No gene is listed for this step.
4) D-Fructose 1,6-bisphosphate <=> Glycerone phosphate + D-Glyceraldehyde 3-phosphate. Reaction R01068. No gene is listed for this step.
5) Glycerone phosphate <=> D-Glyceraldehyde 3-phosphate. Reaction R01015 (AYR59_06935), as in step 1 of module M00002.
6) D-Glyceraldehyde 3-phosphate <=> 3-Phospho-D-glyceroyl phosphate. Reaction R01061 (AYR59_06945), as in step 2 of module M00002.
7) 3-Phospho-D-glyceroyl phosphate <=> 3-Phospho-D-glycerate. Reaction R01512 (AYR59_06940), as in step 3 of module M00002.
8) 3-Phospho-D-glycerate <=> 2-Phospho-D-glycerate. Reaction R01518 (AYR59_00145, gpmA), as in step 4 of module M00002.
9) 2-Phospho-D-glycerate <=> Phosphoenolpyruvate. Reaction R00658 (eno), as in step 5 of module M00002.
10) Phosphoenolpyruvate => Pyruvate. Reaction R00200 (AYR59_05295), as in step 6 of module M00002.

[Further reactions]
alpha-D-Glucose <=> beta-D-Glucose (R01602, EC 5.1.3.3). Catalysed by aldose 1-epimerase: AYR59_02100.
beta-D-Glucose => beta-D-Glucose 6-phosphate. ATP + beta-D-Glucose <=> ADP + beta-D-Glucose 6-phosphate (R01600, EC 2.7.1.2). Catalysed by glucokinase: AYR59_05810.
alpha-D-Glucose 6-phosphate <=> beta-D-Glucose 6-phosphate (R02739, EC 5.3.1.9). Catalysed by glucose-6-phosphate isomerase: pgi.
alpha-D-Glucose 6-phosphate <=> beta-D-Fructose 6-phosphate (R02740, EC 5.3.1.9). Catalysed by glucose-6-phosphate isomerase: pgi.
(S)-Lactate <=> Pyruvate. (S)-Lactate + NAD+ <=> Pyruvate + NADH + H+ (R00703, EC 1.1.1.27). Catalysed by L-lactate dehydrogenase: AYR59_00045, AYR59_03635.
Ethanol <=> Acetaldehyde. Ethanol + NAD+ <=> Acetaldehyde + NADH + H+ (R00754, EC 1.1.1.1). Catalysed by acetaldehyde dehydrogenase / alcohol dehydrogenase: AYR59_03405; alcohol dehydrogenase, propanol-preferring: AYR59_03400.
D-Glucose 1-phosphate <=> alpha-D-Glucose 6-phosphate (R00959, EC 5.4.2.2). Catalysed by phosphoglucomutase: AYR59_02850.

[Modules complete in this genome]
Glycolysis, core module involving three-carbon compounds (M00002)
